Aeromonas_bestiarum_S25_bc25_testmultiplegenomes (TheMEMOLab/SalmonMicrobialGenomeAtlas_SMGA), a genome-scale metabolic model of Aeromonas bestiarum: subsystems with one or two reactions
The model file names no subsystems; reactions are grouped by the subsystem or pathway that their identifiers have in BiGG, VMH, KEGG or MetaCyc, so a group may be only a fragment of its pathway.

(aminomethyl)phosphonate degradation
- H2O + Diphosphate → H+ + 2 Phosphate in the cytosol. diphosphate phosphohydrolase (EC 3.6.1.1), encoded by Aeromonas_bestiarum_S25_bc25__testmultiplegenomes.RAST.CDS.4076 or Aeromonas_bestiarum_S25_bc25__testmultiplegenomes.RAST.CDS.1548.

iron reduction and absorption
- H+ + 2 Fe2+ + Nicotinamide adenine dinucleotide → 2 Iron (Fe3+) + Nicotinamide adenine dinucleotide - reduced in the cytosol. Fe2 plus NAD plus oxidoreductase (EC 1.16.1.7), encoded by unknown gene.

pyruvate fermentation to acetate and lactate I
- Pyruvate + Nicotinamide adenine dinucleotide + Coenzyme A → CO2 + Nicotinamide adenine dinucleotide - reduced + Acetyl-CoA in the cytosol. pyruvate NAD plus 2 oxidoreductase CoA acetylating (EC 1.2.1.-, 1.2.1.M10, 1.2.4.1), encoded by Aeromonas_bestiarum_S25_bc25__testmultiplegenomes.RAST.CDS.636 or Aeromonas_bestiarum_S25_bc25__testmultiplegenomes.RAST.CDS.634 or Aeromonas_bestiarum_S25_bc25__testmultiplegenomes.RAST.CDS.636 or Aeromonas_bestiarum_S25_bc25__testmultiplegenomes.RAST.CDS.635.

Taurine and hypotaurine metabolism
- Phosphate + Acetyl-CoA ⇌ Coenzyme A + Acetyl phosphate in the cytosol. acetyl CoA phosphate acetyltransferase (EC 2.3.1.8), encoded by Aeromonas_bestiarum_S25_bc25__testmultiplegenomes.RAST.CDS.1047.
- ATP + Acetate ⇌ ADP + Acetyl phosphate in the cytosol. ATP acetate phosphotransferase (EC 2.7.2.1, 2.7.2.15), encoded by Aeromonas_bestiarum_S25_bc25__testmultiplegenomes.RAST.CDS.4117 or Aeromonas_bestiarum_S25_bc25__testmultiplegenomes.RAST.CDS.1048.

superoxide radicals degradation
- O2 + Hydrogen peroxide → 2 H+ + 2 Superoxide anion in the cytosol. superoxide superoxide oxidoreductase (EC 1.15.1.1), encoded by Aeromonas_bestiarum_S25_bc25__testmultiplegenomes.RAST.CDS.4415 or Aeromonas_bestiarum_S25_bc25__testmultiplegenomes.RAST.CDS.3421.

D-Alanine metabolism
- L-Alanine ⇌ D-Alanine in the cytosol. alanine racemase (EC 5.1.1.1), encoded by Aeromonas_bestiarum_S25_bc25__testmultiplegenomes.RAST.CDS.3848 or Aeromonas_bestiarum_S25_bc25__testmultiplegenomes.RAST.CDS.2724.
- ATP + 2 D-Alanine → H+ + ADP + Phosphate + D-Alanyl-D-alanine in the cytosol. D alanine D alanine ligase ADP forming (EC 6.3.2.4), encoded by Aeromonas_bestiarum_S25_bc25__testmultiplegenomes.RAST.CDS.2456.

Carbon fixation pathways in prokaryotes
- H+ + Flavin adenine dinucleotide oxidized + Succinate → Fumarate + Flavin adenine dinucleotide reduced in the cytosol. Succinate acceptor oxidoreductase (EC 1.3.99.1), encoded by Aeromonas_bestiarum_S25_bc25__testmultiplegenomes.RAST.CDS.2206 or Aeromonas_bestiarum_S25_bc25__testmultiplegenomes.RAST.CDS.2205 or Aeromonas_bestiarum_S25_bc25__testmultiplegenomes.RAST.CDS.1265 or Aeromonas_bestiarum_S25_bc25__testmultiplegenomes.RAST.CDS.1264.
- Nicotinamide adenine dinucleotide phosphate - reduced + Propenoyl-CoA ⇌ Nicotinamide adenine dinucleotide phosphate + Propanoyl-CoA in the cytosol. propanoyl CoA NADP plus 2 oxidoreductase (EC 1.3.1.-, 1.3.1.84), encoded by Aeromonas_bestiarum_S25_bc25__testmultiplegenomes.RAST.CDS.29.

Tryptophan metabolism
- H2O + L-Tryptophan → Pyruvate + Ammonium + Indole in the cytosol. L tryptophan indole lyase deaminating pyruvate forming (EC 4.1.99.1), encoded by Aeromonas_bestiarum_S25_bc25__testmultiplegenomes.RAST.CDS.2221.
- 2 Amino 3 carboxymuconate semialdehyde → H2O + Quinolinate in the cytosol. R04293, encoded by unknown gene.

glycerol degradation V
- Phosphoenolpyruvate + Dihydroxyacetone ⇌ Pyruvate + Dihydroxyacetone phosphate in the cytosol. Phosphoenolpyruvate glycerone phosphotransferase (EC 2.7.1.121), encoded by Aeromonas_bestiarum_S25_bc25__testmultiplegenomes.RAST.CDS.1486 or Aeromonas_bestiarum_S25_bc25__testmultiplegenomes.RAST.CDS.444 or Aeromonas_bestiarum_S25_bc25__testmultiplegenomes.RAST.CDS.444 or Aeromonas_bestiarum_S25_bc25__testmultiplegenomes.RAST.CDS.443 or Aeromonas_bestiarum_S25_bc25__testmultiplegenomes.RAST.CDS.444 or Aeromonas_bestiarum_S25_bc25__testmultiplegenomes.RAST.CDS.442 or Aeromonas_bestiarum_S25_bc25__testmultiplegenomes.RAST.CDS.444.

Inositol phosphate metabolism
- H2O + 1D-myo-Inositol 1-phosphate → Phosphate + Myo-Inositol in the cytosol. 1D myo Inositol 1 phosphate phosphohydrolase (EC 3.1.3.25), encoded by Aeromonas_bestiarum_S25_bc25__testmultiplegenomes.RAST.CDS.1866.
- H2O + 1D-myo-Inositol 4-phosphate → Phosphate + Myo-Inositol in the cytosol. 1D myo Inositol 4 phosphate phosphohydrolase (EC 3.1.3.25), encoded by Aeromonas_bestiarum_S25_bc25__testmultiplegenomes.RAST.CDS.1866.

Butanoate metabolism
- ATP + Coenzyme A + Acetoacetate → H+ + Diphosphate + AMP + Acetoacetyl-CoA in the cytosol. Acetoacetate CoA ligase AMP forming (EC 6.2.1.16), encoded by (Aeromonas_bestiarum_S25_bc25__testmultiplegenomes.RAST.CDS.2383 or Aeromonas_bestiarum_S25_bc25__testmultiplegenomes.RAST.CDS.872 or Aeromonas_bestiarum_S25_bc25__testmultiplegenomes.RAST.CDS.2291 or Aeromonas_bestiarum_S25_bc25__testmultiplegenomes.RAST.CDS.1094 or Aeromonas_bestiarum_S25_bc25__testmultiplegenomes.RAST.CDS.1259 or Aeromonas_bestiarum_S25_bc25__testmultiplegenomes.RAST.CDS.2382) or Aeromonas_bestiarum_S25_bc25__testmultiplegenomes.RAST.CDS.234.
- H+ + alac_S → CO2 + actn_R in the cytosol. S 2 Hydroxy 2 methyl 3 oxobutanoate carboxy lyase (EC 4.1.1.5), encoded by Aeromonas_bestiarum_S25_bc25__testmultiplegenomes.RAST.CDS.3709.

Synthesis and degradation of ketone bodies
- Hydroxymethylglutaryl CoA ⇌ Acetyl-CoA + Acetoacetate in the cytosol. S 3 hydroxy 3 methylglutaryl CoA acetoacetate lyase acetyl CoA forming (EC 4.1.3.4), encoded by Aeromonas_bestiarum_S25_bc25__testmultiplegenomes.RAST.CDS.2747.
- Nicotinamide adenine dinucleotide + (R)-3-Hydroxybutanoate ⇌ H+ + Nicotinamide adenine dinucleotide - reduced + Acetoacetate in the cytosol. 3 Hydroxybutanoate NAD plus oxidoreductase (EC 1.1.1.30), encoded by Aeromonas_bestiarum_S25_bc25__testmultiplegenomes.RAST.CDS.2038.

Tyrosine metabolism
- H+ + Fumarate + Acetoacetate ⇌ H2O + 4 Fumarylacetoacetate in the cytosol. 4 fumarylacetoacetate fumarylhydrolase (EC 3.7.1.2), encoded by Aeromonas_bestiarum_S25_bc25__testmultiplegenomes.RAST.CDS.2952.
- O2 + Homogentisate → H+ + 4 Maleylacetoacetate in the cytosol. Homogentisate oxygen 1 2 oxidoreductase decyclizing (EC 1.13.11.5), encoded by Aeromonas_bestiarum_S25_bc25__testmultiplegenomes.RAST.CDS.2953.

superpathway of (Kdo)2-lipid A biosynthesis
- D-Arabinose 5-phosphate ⇌ D-Ribulose 5-phosphate in the cytosol. D arabinose 5 phosphate aldose ketose isomerase (EC 5.3.1.13), encoded by Aeromonas_bestiarum_S25_bc25__testmultiplegenomes.RAST.CDS.525.

sedoheptulose bisphosphate bypass
- ATP + Sedoheptulose 7-phosphate → H+ + ADP + Sedoheptulose 1,7-bisphosphate in the cytosol. ATP Sedoheptulose 7 phosphate 1 phosphotransferase (EC 2.7.1.11), encoded by Aeromonas_bestiarum_S25_bc25__testmultiplegenomes.RAST.CDS.2401.

L-lysine biosynthesis I
- Pyruvate + L-Aspartate 4-semialdehyde → 2 H2O + H+ + 2,3-Dihydrodipicolinate in the cytosol. L Aspartate 4 semialdehyde hydro lyase adding pyruvate and cyclizing (EC 4.2.1.52), encoded by Aeromonas_bestiarum_S25_bc25__testmultiplegenomes.RAST.CDS.1053 or Aeromonas_bestiarum_S25_bc25__testmultiplegenomes.RAST.CDS.4334.

2-deoxy-D-glucose 6-phosphate degradation
- H2O + 2 Deoxy D glucose 6 phosphate C6H11O8P → H+ + Phosphate + 2 Deoxy D glucose C6H12O5 in the cytosol. 2 Deoxy D glucose 6 phosphate phosphohydrolase (EC 3.1.3.68), encoded by Aeromonas_bestiarum_S25_bc25__testmultiplegenomes.RAST.CDS.2415.
- Nicotinamide adenine dinucleotide + 2-Deoxy-D-gluconate ⇌ H+ + Nicotinamide adenine dinucleotide - reduced + 3-Dehydro-2-deoxy-D-gluconate in the cytosol. R04049 (EC 1.1.1.125), encoded by Aeromonas_bestiarum_S25_bc25__testmultiplegenomes.RAST.CDS.3478.

L-valine degradation I
- Flavin adenine dinucleotide reduced + 2-Methylprop-2-enoyl-CoA → H+ + Flavin adenine dinucleotide oxidized + Isobutyryl-CoA in the cytosol. isobutyryl CoA dehydrogenase (EC 1.3.8.-), encoded by Aeromonas_bestiarum_S25_bc25__testmultiplegenomes.RAST.CDS.2740.

phenylmercury acetate degradation
- Nicotinamide adenine dinucleotide phosphate + hg ⇌ H+ + Nicotinamide adenine dinucleotide phosphate - reduced + Mercury charged 2 in the cytosol. Hg NADP plus oxidoreductase (EC 1.16.1.1), encoded by Aeromonas_bestiarum_S25_bc25__testmultiplegenomes.RAST.CDS.1635.

Benzoate degradation
- H2O + 5-Oxo-4,5-dihydrofuran-2-acetate → H+ + 3-Oxoadipate in the cytosol. 4 carboxymethylbut 3 en 4 olide enol lactonohydrolase (EC 3.1.1.24), encoded by Aeromonas_bestiarum_S25_bc25__testmultiplegenomes.RAST.CDS.3121 or Aeromonas_bestiarum_S25_bc25__testmultiplegenomes.RAST.CDS.1720 or Aeromonas_bestiarum_S25_bc25__testmultiplegenomes.RAST.CDS.1809.

Aminobenzoate degradation
- H2O + 4-nitrophenyl phosphate(2-) → Phosphate + 4-Nitrophenol in the cytosol. 4 Nitrophenyl phosphate phosphohydrolase (EC 3.1.3.1, 3.1.3.2, 3.1.3.41), encoded by Aeromonas_bestiarum_S25_bc25__testmultiplegenomes.RAST.CDS.3156 or Aeromonas_bestiarum_S25_bc25__testmultiplegenomes.RAST.CDS.3155.

Biosynthesis of siderophore group nonribosomal peptides
- H2O + Isochorismate → Pyruvate + 2,3-Dihydro-2,3-dihydroxybenzoate in the cytosol. Isochorismate pyruvate hydrolase (EC 3.3.2.1), encoded by Aeromonas_bestiarum_S25_bc25__testmultiplegenomes.RAST.CDS.2660 or (Aeromonas_bestiarum_S25_bc25__testmultiplegenomes.RAST.CDS.3032 or Aeromonas_bestiarum_S25_bc25__testmultiplegenomes.RAST.CDS.1238 or Aeromonas_bestiarum_S25_bc25__testmultiplegenomes.RAST.CDS.1126).

Selenocompound metabolism
- ATP + H2O + Selenide → 2 H+ + Phosphate + AMP + Selenophosphate in the cytosol. ATP selenide water phosphotransferase (EC 2.7.9.3), encoded by Aeromonas_bestiarum_S25_bc25__testmultiplegenomes.RAST.CDS.2472.

aminopropanol phosphate biosynthesis II
- H+ + L-2-Amino-3-oxobutanoate → CO2 + Aminoacetone in the cytosol. R03758, encoded by Aeromonas_bestiarum_S25_bc25__testmultiplegenomes.RAST.CDS.4429.

Cyanoamino acid metabolism
- L-Glutamate + L-3-Cyanoalanine ⇌ H2O + Gamma-Glutamyl-beta-cyanoalanine in the cytosol. 5 Glutamyl peptide amino acid 5 glutamyltransferase (EC 2.3.2.2), encoded by Aeromonas_bestiarum_S25_bc25__testmultiplegenomes.RAST.CDS.1479.

rubber biosynthesis
- Isopentenyl diphosphate + Farnesyl diphosphate → H+ + Diphosphate + Trans,trans,cis-Geranylgeranyl diphosphate in the cytosol. Farnesyl diphosphate Isopentenyl diphosphate farnesyl cistransferase (EC 2.5.1.-), encoded by Aeromonas_bestiarum_S25_bc25__testmultiplegenomes.RAST.CDS.3651.

Butirosin and neomycin biosynthesis
- 2 H+ + Nicotinamide adenine dinucleotide phosphate - reduced + FMN → Nicotinamide adenine dinucleotide phosphate + Reduced FMN in the cytosol. FMNH2 NADP plus oxidoreductase (EC 1.5.1.-, 1.5.1.29, 1.5.1.38), encoded by Aeromonas_bestiarum_S25_bc25__testmultiplegenomes.RAST.CDS.2045.

superpathway of purine nucleotides de novo biosynthesis II
- ATP + Formate + N1-(5-Phospho-D-ribosyl)glycinamide → H+ + ADP + Phosphate + N2-Formyl-N1-(5-phospho-D-ribosyl)glycinamide in the cytosol. glycinamide ribonucleotide transformylase (EC 2.1.2.-), encoded by Aeromonas_bestiarum_S25_bc25__testmultiplegenomes.RAST.CDS.2416.

formaldehyde oxidation II (glutathione-dependent)
- Nicotinamide adenine dinucleotide phosphate + Hydroxymethylglutathione ⇌ H+ + Nicotinamide adenine dinucleotide phosphate - reduced + S-Formylglutathione in the cytosol. S hydroxymethylglutathione NADP plus oxidoreductase (EC 1.1.1.284), encoded by Aeromonas_bestiarum_S25_bc25__testmultiplegenomes.RAST.CDS.4725.

adenosylcobalamin biosynthesis II (aerobic)
- S-Adenosyl-L-methionine + Uroporphyrinogen III ⇌ H+ + S-Adenosyl-L-homocysteine + pre1 in the cytosol. S adenosyl L methionine uroporphyrinogen III C methyltransferase (EC 2.1.1.107), encoded by Aeromonas_bestiarum_S25_bc25__testmultiplegenomes.RAST.CDS.3956 or Aeromonas_bestiarum_S25_bc25__testmultiplegenomes.RAST.CDS.328 or Aeromonas_bestiarum_S25_bc25__testmultiplegenomes.RAST.CDS.4095.
- S-Adenosyl-L-methionine + pre1 ⇌ S-Adenosyl-L-homocysteine + Dihydrosirohydrochlorin in the cytosol. S adenosyl L methionine precorrin 1 C methyltransferase (EC 2.1.1.107), encoded by Aeromonas_bestiarum_S25_bc25__testmultiplegenomes.RAST.CDS.4095 or Aeromonas_bestiarum_S25_bc25__testmultiplegenomes.RAST.CDS.3956 or Aeromonas_bestiarum_S25_bc25__testmultiplegenomes.RAST.CDS.328.

ophiobolin F biosynthesis
- Isopentenyl diphosphate + Geranylgeranyl diphosphate → H+ + Diphosphate + All trans Pentaprenyl diphosphate in the cytosol. geranylgeranyl diphosphate isopentenyl diphosphate transtransferase (EC 2.5.1.81), encoded by Aeromonas_bestiarum_S25_bc25__testmultiplegenomes.RAST.CDS.1087.

glycerol degradation I
- Glycerol [cytosol] ⇌ Glycerol [extracellular space]. RXN0 1683cemaizeexpGLYCEROL, encoded by Aeromonas_bestiarum_S25_bc25__testmultiplegenomes.RAST.CDS.1784.

long-chain fatty acid activation
- ATP + Coenzyme A + Tetradecanoate (n-C14:0) → H+ + Diphosphate + AMP + Tetradecanoyl-CoA (n-C14:0CoA) in the cytosol. acyl coenzyme A ligase (EC 6.2.1.3), encoded by Aeromonas_bestiarum_S25_bc25__testmultiplegenomes.RAST.CDS.2291 or Aeromonas_bestiarum_S25_bc25__testmultiplegenomes.RAST.CDS.1094 or Aeromonas_bestiarum_S25_bc25__testmultiplegenomes.RAST.CDS.2383 or Aeromonas_bestiarum_S25_bc25__testmultiplegenomes.RAST.CDS.872 or Aeromonas_bestiarum_S25_bc25__testmultiplegenomes.RAST.CDS.2382 or Aeromonas_bestiarum_S25_bc25__testmultiplegenomes.RAST.CDS.1259.
- ATP + Coenzyme A + Octadecanoate (n-C18:0) → H+ + Diphosphate + AMP + Stearoyl-CoA (n-C18:0CoA) in the cytosol. acyl coenzyme A ligase (EC 6.2.1.3), encoded by Aeromonas_bestiarum_S25_bc25__testmultiplegenomes.RAST.CDS.1259 or Aeromonas_bestiarum_S25_bc25__testmultiplegenomes.RAST.CDS.2382 or Aeromonas_bestiarum_S25_bc25__testmultiplegenomes.RAST.CDS.2383 or Aeromonas_bestiarum_S25_bc25__testmultiplegenomes.RAST.CDS.872 or Aeromonas_bestiarum_S25_bc25__testmultiplegenomes.RAST.CDS.2291 or Aeromonas_bestiarum_S25_bc25__testmultiplegenomes.RAST.CDS.1094.

S-adenosyl-L-methionine cycle I
- S-Ribosyl-L-homocysteine → 4,5-dihydroxy-2,3-pentanedione + L-Homocysteine in the cytosol. S ribosylhomocysteine lyase (EC 4.4.1.21), encoded by Aeromonas_bestiarum_S25_bc25__testmultiplegenomes.RAST.CDS.849.

Lipoic acid metabolism
- ATP + Lipoate → Diphosphate + Lipoyl-AMP(1-) in the cytosol. ATP lipoate adenylyltransferase (EC 2.7.7.63), encoded by Aeromonas_bestiarum_S25_bc25__testmultiplegenomes.RAST.CDS.3332 or Aeromonas_bestiarum_S25_bc25__testmultiplegenomes.RAST.CDS.1391.
- ATP + Lipoate → Diphosphate + Lipoyl-AMP(1-) in the cytosol. ATP lipoate adenylyltransferase (EC 2.7.7.63), encoded by Aeromonas_bestiarum_S25_bc25__testmultiplegenomes.RAST.CDS.3332 or Aeromonas_bestiarum_S25_bc25__testmultiplegenomes.RAST.CDS.1391.

Geraniol degradation
- 3hgcoa ⇌ Acetate + 7moonlcoa in the cytosol. 3 hydroxy 3 4 methylpent 3 en 1 ylglutaryl CoA acetate lyase 7 methyl 3 oxooct 6 enoyl CoA forming (EC 4.1.3.26, 4.1.3.4), encoded by Aeromonas_bestiarum_S25_bc25__testmultiplegenomes.RAST.CDS.2747.

9-decynoate biosynthesis
- ATP + ACP + Decanoate (n-C10:0) → H+ + Diphosphate + AMP + Decanoyl-ACP (n-C10:0ACP) in the cytosol. acyl acyl carrier protein synthetase n C10 0 (EC 6.2.1.20), encoded by Aeromonas_bestiarum_S25_bc25__testmultiplegenomes.RAST.CDS.3938 or Aeromonas_bestiarum_S25_bc25__testmultiplegenomes.RAST.CDS.2501 or Aeromonas_bestiarum_S25_bc25__testmultiplegenomes.RAST.CDS.3937.

ATP biosynthesis
- ADP [cytosol] + Phosphate [cytosol] + 4 H+ [extracellular space] ⇌ ATP [cytosol] + H2O [cytosol] + 3 H+ [cytosol]. F1 ATPase (EC 3.6.3.14, 7.1.2.2), encoded by Aeromonas_bestiarum_S25_bc25__testmultiplegenomes.RAST.CDS.145 or Aeromonas_bestiarum_S25_bc25__testmultiplegenomes.RAST.CDS.144 or (Aeromonas_bestiarum_S25_bc25__testmultiplegenomes.RAST.CDS.149 and Aeromonas_bestiarum_S25_bc25__testmultiplegenomes.RAST.CDS.146 and Aeromonas_bestiarum_S25_bc25__testmultiplegenomes.RAST.CDS.148 and Aeromonas_bestiarum_S25_bc25__testmultiplegenomes.RAST.CDS.142 and Aeromonas_bestiarum_S25_bc25__testmultiplegenomes.RAST.CDS.150 and Aeromonas_bestiarum_S25_bc25__testmultiplegenomes.RAST.CDS.147) or Aeromonas_bestiarum_S25_bc25__testmultiplegenomes.RAST.CDS.143.

superpathway of histidine, purine, and pyrimidine biosynthesis
- dhor_S + Ubiquinone-8 → Orotate + Ubiquinol-8 in the cytosol. S dihydroorotate quinone oxidoreductase (EC 1.3.3.1, 1.3.5.2), encoded by Aeromonas_bestiarum_S25_bc25__testmultiplegenomes.RAST.CDS.2540.

sporopollenin precursors biosynthesis
- H2O + Dodecanoyl-CoA (n-C12:0CoA) → H+ + Coenzyme A + Dodecanoate (n-C12:0) in the cytosol. lauroyl CoA hydrolase (EC 3.1.2.2), encoded by Aeromonas_bestiarum_S25_bc25__testmultiplegenomes.RAST.CDS.3276.

Biosynthesis of unsaturated fatty acids
- H2O + Stearoyl-CoA (n-C18:0CoA) → H+ + Coenzyme A + Octadecanoate (n-C18:0) in the cytosol. Stearoyl CoA hydrolase (EC 3.1.2.2), encoded by Aeromonas_bestiarum_S25_bc25__testmultiplegenomes.RAST.CDS.3276.

mixed acid fermentation
- H+ + Formate → CO2 + Hydrogen in the cytosol. FHLMULTI RXNc, encoded by Aeromonas_bestiarum_S25_bc25__testmultiplegenomes.RAST.CDS.2686 or Aeromonas_bestiarum_S25_bc25__testmultiplegenomes.RAST.CDS.2688 or Aeromonas_bestiarum_S25_bc25__testmultiplegenomes.RAST.CDS.2687 or Aeromonas_bestiarum_S25_bc25__testmultiplegenomes.RAST.CDS.2689.

glycerol-3-phosphate to cytochrome bo oxidase electron transfer
- Glycerol 3-phosphate + Ubiquinone-8 → Dihydroxyacetone phosphate + Ubiquinol-8 in the cytosol. sn glycerol 3 phosphate ubiquinone 8 oxidoreductase (EC 1.1.5.3, 1.1.99.5), encoded by Aeromonas_bestiarum_S25_bc25__testmultiplegenomes.RAST.CDS.1787 or Aeromonas_bestiarum_S25_bc25__testmultiplegenomes.RAST.CDS.2234 or (Aeromonas_bestiarum_S25_bc25__testmultiplegenomes.RAST.CDS.2236 and Aeromonas_bestiarum_S25_bc25__testmultiplegenomes.RAST.CDS.2235).
- Glycerol 3-phosphate + 2-Demethylmenaquinone 8 → Dihydroxyacetone phosphate + 2-Demethylmenaquinol 8 in the cytosol. anaerobic glycerol 3 phosphate dehydrogenase (EC 1.1.5.3, 1.1.99.5), encoded by Aeromonas_bestiarum_S25_bc25__testmultiplegenomes.RAST.CDS.1787 or (Aeromonas_bestiarum_S25_bc25__testmultiplegenomes.RAST.CDS.2236 and Aeromonas_bestiarum_S25_bc25__testmultiplegenomes.RAST.CDS.2235).

Lipid A-core biosynthesis (E. coli K-12)
- 3 H+ + ADP-L-glycero-D-manno-heptose + KDO(2)-lipid (A) ⇌ ADP + Heptosyl-kdo2-lipidA in the cytosol. RXN0 5118c (EC 2.4.-.-), encoded by Aeromonas_bestiarum_S25_bc25__testmultiplegenomes.RAST.CDS.2861.
- ADP-L-glycero-D-manno-heptose + Heptosyl-kdo2-lipidA ⇌ ADP + Heptosyl-heptosyl-kdo2-lipidA in the cytosol. RXN0 5061c (EC 2.-.-.-), encoded by Aeromonas_bestiarum_S25_bc25__testmultiplegenomes.RAST.CDS.38 or Aeromonas_bestiarum_S25_bc25__testmultiplegenomes.RAST.CDS.81 or Aeromonas_bestiarum_S25_bc25__testmultiplegenomes.RAST.CDS.35.

superpathway of methylglyoxal degradation
- D-Lactate + Ubiquinone-8 → Pyruvate + Ubiquinol-8 in the cytosol. DLACTDEHYDROGFAD RXNcmetaexpCPD 9956 (EC 1.1.-.-, 1.1.2.4, 1.1.5.-), encoded by Aeromonas_bestiarum_S25_bc25__testmultiplegenomes.RAST.CDS.303.

aerobic respiration I (cytochrome c)
- H+ + Nicotinamide adenine dinucleotide - reduced + Ubiquinone-8 → Nicotinamide adenine dinucleotide + Ubiquinol-8 in the cytosol. dihydronicotinamide adenine dinucleotide coenzyme Q reductase (EC 1.6.5.2, 1.6.5.3, 1.6.5.9), encoded by (Aeromonas_bestiarum_S25_bc25__testmultiplegenomes.RAST.CDS.2160 or Aeromonas_bestiarum_S25_bc25__testmultiplegenomes.RAST.CDS.386) or Aeromonas_bestiarum_S25_bc25__testmultiplegenomes.RAST.CDS.866 or Aeromonas_bestiarum_S25_bc25__testmultiplegenomes.RAST.CDS.4145.
- Succinate + Ubiquinone-8 → Fumarate + Ubiquinol-8 in the cytosol. fumarate reductase complex ie FRD involved in anaerobic respiration repressed in aerobic respiration (EC 1.3.5.1, 1.3.99.1), encoded by Aeromonas_bestiarum_S25_bc25__testmultiplegenomes.RAST.CDS.1267 or (Aeromonas_bestiarum_S25_bc25__testmultiplegenomes.RAST.CDS.1265 and Aeromonas_bestiarum_S25_bc25__testmultiplegenomes.RAST.CDS.2205 and Aeromonas_bestiarum_S25_bc25__testmultiplegenomes.RAST.CDS.2206 and Aeromonas_bestiarum_S25_bc25__testmultiplegenomes.RAST.CDS.1264) or Aeromonas_bestiarum_S25_bc25__testmultiplegenomes.RAST.CDS.2208 or Aeromonas_bestiarum_S25_bc25__testmultiplegenomes.RAST.CDS.2207 or Aeromonas_bestiarum_S25_bc25__testmultiplegenomes.RAST.CDS.1266.

spermine and spermidine degradation I
- Acetyl-CoA + Spermidine → H+ + Coenzyme A + N1-Acetylspermidine in the cytosol. SPERMACTRAN RXNc (EC 2.3.1.57), encoded by Aeromonas_bestiarum_S25_bc25__testmultiplegenomes.RAST.CDS.3065.

bis(tungstenpterin) cofactor biosynthesis
- ATP [cytosol] + H2O [cytosol] + Tungstate [extracellular space] → H+ [cytosol] + ADP [cytosol] + Phosphate [cytosol] + Tungstate [cytosol]. tungstate transport via ABC system periplasm (EC 7.3.2.g), encoded by Aeromonas_bestiarum_S25_bc25__testmultiplegenomes.RAST.CDS.1446 or Aeromonas_bestiarum_S25_bc25__testmultiplegenomes.RAST.CDS.1447 or Aeromonas_bestiarum_S25_bc25__testmultiplegenomes.RAST.CDS.1449.

superpathway of phospholipid biosynthesis I (bacteria)
- Glycerol 3-phosphate + Stearoyl-CoA (n-C18:0CoA) → Coenzyme A + 1-octadecanoyl-sn-glycerol 3-phosphate in the cytosol. acyl CoA sn glycerol 3 phosphate 1 O acyltransferase (EC 2.3.1.15), encoded by Aeromonas_bestiarum_S25_bc25__testmultiplegenomes.RAST.CDS.22.

thiamine diphosphate biosynthesis I (E. coli)
- 2 H+ + 2-Methyl-4-amino-5-hydroxymethylpyrimidine diphosphate + 2-[(2R,5Z)-2-Carboxy-4-methylthiazol-5(2H)-ylidene]ethyl phosphate → Diphosphate + CO2 + Thiamin monophosphate in the cytosol. thiamin phosphate synthase (EC 2.5.1.3), encoded by Aeromonas_bestiarum_S25_bc25__testmultiplegenomes.RAST.CDS.4493.

lipoate biosynthesis and incorporation III (Bacillus)
- Octanoyl-ACP (n-C8:0ACP) + Gcv-H ⇌ H+ + ACP + N(6)-octanoyl-L-lysine residue in the cytosol. octanoyl GcvH transferase (EC 2.3.1.181), encoded by Aeromonas_bestiarum_S25_bc25__testmultiplegenomes.RAST.CDS.1216.

L-lysine degradation VII
- Hydrogen peroxide + 6-Amino-2-oxohexanoate → H2O + CO2 + 5-Aminopentanoate in the cytosol. RXN 8243c, encoded by unknown gene.

thiazole biosynthesis II (aerobic bacteria)
- Diphosphate + Adenylated-ThiS-Proteins → ATP + C-terminal Gly-Gly residue in the cytosol. ATP ThiS adenylyltransferase (EC 2.7.7.73, 2.7.7.M15), encoded by Aeromonas_bestiarum_S25_bc25__testmultiplegenomes.RAST.CDS.4492.
- 2 H2O + H+ + 2-[(2R,5Z)-2-Carboxy-4-methylthiazol-5(2H)-ylidene]ethyl phosphate + C-terminal Gly-Gly residue → 1-deoxy-D-xylulose 5-phosphate + imogly + C-terminal Gly-NH-CH(2)-C(O)SH residue in the cytosol. thiazole synthase (EC 2.8.1.10), encoded by Aeromonas_bestiarum_S25_bc25__testmultiplegenomes.RAST.CDS.4490.

guanylyl molybdenum cofactor biosynthesis
- GTP + Mo-molybdopterin ⇌ Diphosphate + MGD in the cytosol. MobA (EC 2.7.7.77), encoded by Aeromonas_bestiarum_S25_bc25__testmultiplegenomes.RAST.CDS.1445.

glycogen degradation I
- Phosphate + Maltotetraose → D-Glucose 1-phosphate + Maltotriose in the cytosol. maltodextrin phosphorylase (EC 2.4.1.1), encoded by Aeromonas_bestiarum_S25_bc25__testmultiplegenomes.RAST.CDS.2837.

superpathway of fucose and rhamnose degradation
- alpha-L-Rhamnose ⇌ beta-L-Rhamnose in the cytosol. RXN0 5306c (EC 5.1.3.-, 5.1.3.32), encoded by Aeromonas_bestiarum_S25_bc25__testmultiplegenomes.RAST.CDS.3800.

cytidylyl molybdenum cofactor biosynthesis
- CTP + Mo-molybdopterin ⇌ Diphosphate + MCD in the cytosol. molybdenum cofactor cytidylyltransferase (EC 2.7.7.76), encoded by Aeromonas_bestiarum_S25_bc25__testmultiplegenomes.RAST.CDS.2350.

biotin biosynthesis II
- L-Lysine + 8-Amino-7-oxononanoate ⇌ 7,8-Diaminononanoate + L 2 Aminoadipate 6 semialdehyde in the cytosol. L lysine 8 amino 7 oxononanoate aminotransferase (EC 2.6.1.105), encoded by Aeromonas_bestiarum_S25_bc25__testmultiplegenomes.RAST.CDS.1572.

bis(guanylyl molybdenum cofactor) biosynthesis
- H+ + M02488 + Mo-molybdopterin ⇌ H2O + bis(molybdenum cofactor) in the cytosol. R_rxn41683, encoded by Aeromonas_bestiarum_S25_bc25__testmultiplegenomes.RAST.CDS.1445.
- 2 GTP + bis(molybdenum cofactor) ⇌ 2 Diphosphate + bis(guanylyl molybdopterin) cofactor in the cytosol. R_rxn44539 (EC 2.7.7.77), encoded by Aeromonas_bestiarum_S25_bc25__testmultiplegenomes.RAST.CDS.1445.

thiazole biosynthesis I (facultative anaerobic bacteria)
- Nicotinamide adenine dinucleotide phosphate - reduced + S-Adenosyl-L-methionine + L-Tyrosine ⇌ Nicotinamide adenine dinucleotide phosphate + L-Methionine + 5'-Deoxyadenosine + imogly + P-Cresol in the cytosol. R_rxn42709 (EC 4.1.99.19), encoded by Aeromonas_bestiarum_S25_bc25__testmultiplegenomes.RAST.CDS.4489.

methylerythritol phosphate pathway I
- H2O + 1-hydroxy-2-methyl-2-(E)-butenyl 4-diphosphate + Oxidized-flavodoxins ⇌ 2 H+ + 2-C-methyl-D-erythritol 2,4-cyclodiphosphate + Reduced-flavodoxins in the cytosol. R_rxn43581 (EC 1.17.7.3), encoded by Aeromonas_bestiarum_S25_bc25__testmultiplegenomes.RAST.CDS.1909.

methanogenesis from H2 and CO2
- H2O + 2 Oxidized ferredoxin + Formyl-methanofurans ⇌ H+ + CO2 + 2 Reduced ferredoxin + Methanofurans in the cytosol. R_rxn46184 (EC 1.2.7.12), encoded by Aeromonas_bestiarum_S25_bc25__testmultiplegenomes.RAST.CDS.3174.

prenylated FMNH2 biosynthesis
- Reduced FMN + DMAP ⇌ Phosphate + 3,3,4,5-tetramethyl-7-[(2S,3S,4R)-2,3,4-trihydroxy-5-(phosphonatooxy)pentyl]-2,3-dihydro-1H,7H-naphtho[1,8-fg]pteridine-9,11(8H,10H)-dione in the cytosol. R_rxn46694 (EC 2.5.1.129), encoded by Aeromonas_bestiarum_S25_bc25__testmultiplegenomes.RAST.CDS.4074.